Organism: Flavobacterium cellulosilyticum. Proteins placed by automatic annotation (unreviewed entries).

Member: phosphatidylglycerol--prolipoprotein diacylglyceryl transferase (EC 2.5.1.145). Genes: lgt (E0F76_11825, A0A4R5C8Q4)
  L-cysteinyl-[prolipoprotein] + a 1,2-diacyl-sn-glycero-3-phospho-(1'-sn-glycerol) = an S-1,2-diacyl-sn-glyceryl-L-cysteinyl-[prolipoprotein] + sn-glycerol 1-phosphate + H(+) [RHEA:56712]

Pathway: lipoprotein biosynthesis (diacylglyceryl transfer) (protein modification) in Flavobacterium cellulosilyticum.
